# Protein translocation > peroxisome > importomer translocation system > receptor monoubiquitination system > ubiquitin ligase component Pex12

Organism: Lotus japonicus
Source: MapMan bin assignment (PLAZA 5.0)

Genes assigned to this bin (1):
- Lj1g0026343

Identifier: 23.4.1.3.2
Parent bin: Protein translocation > peroxisome > importomer translocation system > receptor monoubiquitination system
